Protein modification > phosphorylation > protein dual-specifity phosphatase families
Marchantia polymorpha, MapMan bin assignment (PLAZA 5.0)

Identifier: 18.4.27
Parent bin: Protein modification > phosphorylation
Child terms with annotated genes: Protein modification > phosphorylation > protein dual-specifity phosphatase families > MAP-kinase phosphatase (7)

Protein modification > phosphorylation > protein dual-specifity phosphatase families > MAP-kinase phosphatase (7):
Mapoly0146s0001, Mapoly0129s0017, Mapoly0001s0178, Mapoly0062s0043, Mapoly0024s0055, Mapoly0033s0037, Mapoly0055s0069
